A KEGG organism pathway
Organism: Aptenodytes forsteri (emperor penguin) (Eukaryotes > Animals > Birds > other Neoaves)
Derived from the reference map by orthology, which does not show that the pathway is active here.
Only part of this genome's gene assignments is listed here.

Reaction sequence 1
1. D-Galactose <=> alpha-D-Galactose (R10619, EC 5.1.3.3). Catalysed by aldose 1-epimerase: GALM (103895259).
2. alpha-D-Galactose => alpha-D-Galactose 1-phosphate. ATP + alpha-D-Galactose <=> ADP + alpha-D-Galactose 1-phosphate (R01092, EC 2.7.1.6). Catalysed by galactokinase: GALK1 (103899071).
3. alpha-D-Galactose 1-phosphate + UDP-glucose <=> UDP-alpha-D-galactose + D-Glucose 1-phosphate. UDP-glucose + alpha-D-Galactose 1-phosphate <=> D-Glucose 1-phosphate + UDP-alpha-D-galactose (R00955, EC 2.7.7.12). Catalysed by UDPglucose--hexose-1-phosphate uridylyltransferase: GALT (103906343).
4. UDP-alpha-D-galactose <=> UDP-glucose. UDP-glucose <=> UDP-alpha-D-galactose (R00291, EC 5.1.3.2). Catalysed by UDP-glucose 4-epimerase: GALE (103896386).

Further reactions
* D-Galactose <=> Galactitol. D-Galactose + NADH + H+ <=> Galactitol + NAD+ (R01093, EC 1.1.1.21). Catalysed by aldehyde reductase: 103898658, 103898661, 103898728.
* D-Tagatose 6-phosphate <=> D-Tagatose 1,6-bisphosphate. D-Tagatose 6-phosphate + ATP <=> D-Tagatose 1,6-bisphosphate + ADP (R03236, EC 2.7.1.11). Catalysed by 6-phosphofructokinase 1: 103895995, PFKP (103898378), PFKL (103903714).
* D-Tagatose 6-phosphate <=> D-Tagatose 1,6-bisphosphate. CTP + D-Tagatose 6-phosphate <=> CDP + D-Tagatose 1,6-bisphosphate (R03237, EC 2.7.1.11). Catalysed by 6-phosphofructokinase 1: 103895995, PFKP, PFKL.
* D-Tagatose 6-phosphate <=> D-Tagatose 1,6-bisphosphate. UTP + D-Tagatose 6-phosphate <=> UDP + D-Tagatose 1,6-bisphosphate (R03238, EC 2.7.1.11). Catalysed by 6-phosphofructokinase 1: 103895995, PFKP, PFKL.
* D-Tagatose 6-phosphate <=> D-Tagatose 1,6-bisphosphate. ITP + D-Tagatose 6-phosphate <=> IDP + D-Tagatose 1,6-bisphosphate (R03239, EC 2.7.1.11). Catalysed by 6-phosphofructokinase 1: 103895995, PFKP, PFKL.
* D-Galactose <=> Galactitol. D-Galactose + NADPH + H+ <=> Galactitol + NADP+ (R01095, EC 1.1.1.21). Catalysed by aldehyde reductase: 103898658, 103898661, 103898728.
* UDP-alpha-D-galactose => Lactose. UDP-alpha-D-galactose + D-Glucose <=> UDP + Lactose (R00503, EC 2.4.1.22). Catalysed by beta-1,4-galactosyltransferase 1: B4GALT1 (103903797); beta-1,4-galactosyltransferase 2: B4GALT2 (103905694).
* Lactose => alpha-D-Glucose + D-Galactose. Lactose + H2O <=> alpha-D-Glucose + D-Galactose (R01678, EC 3.2.1.108, 3.2.1.23). Catalysed by lactase-phlorizin hydrolase: LCT (103899524); beta-galactosidase: GLB1 (103908126).
* alpha-D-Glucose <=> alpha-D-Glucose 6-phosphate. ATP + alpha-D-Glucose <=> ADP + alpha-D-Glucose 6-phosphate (R01786, EC 2.7.1.1, 2.7.1.2). Catalysed by hexokinase: 103894409, HK3 (103904523), HKDC1 (103908207), 103908208; glucokinase: GCK (103904193).
* alpha-D-Glucose 6-phosphate <=> alpha-D-Glucose. alpha-D-Glucose 6-phosphate + H2O <=> alpha-D-Glucose + Orthophosphate (R01788, EC 3.1.3.9). Catalysed by glucose-6-phosphatase: G6PC2 (103895324), G6PC1 (103901938).
* alpha-D-Galactosyl-(1->3)-1D-myo-inositol <=> D-Galactose + myo-Inositol. alpha-D-Galactosyl-(1->3)-1D-myo-inositol + H2O <=> myo-Inositol + D-Galactose (R01194, EC 3.2.1.22). Catalysed by alpha-galactosidase: GLA (103904782).
* Raffinose => Sucrose. Raffinose + H2O <=> D-Galactose + Sucrose (R01103, EC 3.2.1.22). Catalysed by alpha-galactosidase: GLA.
* Sucrose => D-Glucose + D-Fructose. Sucrose + H2O <=> D-Fructose + D-Glucose (R00801, EC 3.2.1.20). Catalysed by maltase-glucoamylase: 103903799; lysosomal alpha-glucosidase: GAA (103896904), 103904859; neutral alpha-glucosidase C: GANC (103897518).
* Melibiose => D-Galactose + D-Glucose. Melibiose + H2O <=> D-Galactose + D-Glucose (R01101, EC 3.2.1.22). Catalysed by alpha-galactosidase: GLA.
* Stachyose => D-Galactose + Raffinose. Stachyose + H2O <=> Raffinose + D-Galactose (R03634, EC 3.2.1.22). Catalysed by alpha-galactosidase: GLA.
* D-Gal alpha 1->6D-Gal alpha 1->6D-Glucose => Melibiose + D-Galactose. D-Gal alpha 1->6D-Gal alpha 1->6D-Glucose + H2O <=> D-Galactose + Melibiose (R05549, EC 3.2.1.22). Catalysed by alpha-galactosidase: GLA.
* D-Glucose 1-phosphate <=> UDP-glucose. UTP + D-Glucose 1-phosphate <=> Diphosphate + UDP-glucose (R00289, EC 2.7.7.9). Catalysed by UTP--glucose-1-phosphate uridylyltransferase: UGP2 (103901680).
* D-Glucose 1-phosphate <=> alpha-D-Glucose 6-phosphate (R00959, EC 5.4.2.2). Catalysed by phosphoglucomutase: PGM1 (103905679); phosphoglucomutase / phosphopentomutase: PGM2 (103899646).
* 3-beta-D-Galactosyl-sn-glycerol <=> Glycerol + D-Galactose. 3-beta-D-Galactosyl-sn-glycerol + H2O <=> D-Galactose + Glycerol (R01104, EC 3.2.1.22). Catalysed by alpha-galactosidase: GLA.
* Epimelibiose <=> D-Mannose + D-Galactose. Epimelibiose + H2O <=> D-Mannose + D-Galactose (R01329, EC 3.2.1.22). Catalysed by alpha-galactosidase: GLA.
* Melibiitol <=> D-Sorbitol + D-Galactose. Melibiitol + H2O <=> D-Sorbitol + D-Galactose (R02926, EC 3.2.1.22). Catalysed by alpha-galactosidase: GLA.

The pathway described above: Galactose metabolism - Aptenodytes forsteri (emperor penguin)
KEGG pathway afor00052
Class: Metabolism > Carbohydrate metabolism

Modules complete in this genome
* Galactose degradation, Leloir pathway, galactose => alpha-D-glucose-1P (M00632)
* UDP-Gal biosynthesis, Gal => UDP-Gal (M00554)
